Gut microbiome atlas model msp_0500: Pentose phosphate pathway
Organism: unclassified Erysipelotrichaceae (metagenomic species pangenome msp_0500)
16 reactions.
The model file names no subsystems; reactions are grouped by the subsystem or pathway that their identifiers have in BiGG, VMH, KEGG or MetaCyc, so a group may be only a fragment of its pathway.

1. ATP:D-ribose 5-phosphotransferase (rxn00772), EC 2.7.1.15
   ATP + D-Ribose → ADP + ribose-5-phosphate  (cytosol)

2. ATP:D-ribose-5-phosphate pyrophosphotransferase (rxn00770), EC 2.7.6.1
   ATP + ribose-5-phosphate → AMP + PRPP  (cytosol)

3. D-Ribose-5-phosphate ketol-isomerase (rxn00777), EC 5.3.1.6
   ribose-5-phosphate ⇌ D-Ribulose5-phosphate  (cytosol)

4. D-Ribulose-5-phosphate 3-epimerase (rxn01116), EC 5.1.3.1
   D-Ribulose5-phosphate ⇌ D-Xylulose5-phosphate  (cytosol)

5. D-Ribose 1,5-phosphomutase (rxn00778), EC 5.4.2.2, 5.4.2.7
   Ribose 1-phosphate ⇌ ribose-5-phosphate  (cytosol)

6. beta-D-Glucose:NAD+ 1-oxoreductase (rxn01108), EC 1.1.1.47
   NAD + beta-D-Glucose ⇌ NADH + H+ + Gluconolactone  (cytosol)

7. D-Glucono-1,5-lactone lactonohydrolase (rxn01107), EC 3.1.1.17
   H2O + Gluconolactone → H+ + GLCN  (cytosol)

8. beta-D-Glucose:NADP+ 1-oxoreductase (rxn01109), EC 1.1.1.47
   NADP + beta-D-Glucose ⇌ NADPH + H+ + Gluconolactone  (cytosol)

9. D-gluconate:NADP+ oxidoreductase (rxn01277), EC 1.1.1.215
   NADPH + H+ + 2-Dehydro-D-gluconate → NADP + GLCN  (cytosol)

10. 2-Deoxy-D-ribose 1-phosphate 1,5-phosphomutase (rxn01986), EC 5.4.2.7
   deoxyribose-1-phosphate ⇌ deoxyribose-5-phosphate  (cytosol)

11. 2-Deoxy-D-ribose-5-phosphate acetaldehyde-lyase (rxn00784), EC 4.1.2.4
   deoxyribose-5-phosphate ⇌ Acetaldehyde + Glyceraldehyde3-phosphate  (cytosol)

12. Sedoheptulose-7-phosphate:D-glyceraldehyde-3-phosphate (rxn01200), EC 2.2.1.1
   Glyceraldehyde3-phosphate + Sedoheptulose7-phosphate → ribose-5-phosphate + D-Xylulose5-phosphate  (cytosol)

13. Sedoheptulose-7-phosphate:D-glyceraldehyde-3-phosphate (rxn01333), EC 2.2.1.2
   Glyceraldehyde3-phosphate + Sedoheptulose7-phosphate ⇌ D-fructose-6-phosphate + D-Erythrose4-phosphate  (cytosol)

14. 2-dehydro-3-deoxy-D-gluconate-6-phosphate (rxn03884), EC 4.1.2.14
   2-Keto-3-deoxy-6-phosphogluconate ⇌ Pyruvate + Glyceraldehyde3-phosphate  (cytosol)

15. Deoxyribokinase (rxn01987), EC 2.7.1.15
   ADP + deoxyribose-5-phosphate ⇌ ATP + Thyminose  (cytosol)

16. glycerate kinase (rxn08647), EC 2.7.1.31
   ATP + Glycerate → ADP + 2-Phospho-D-glycerate  (cytosol)